L-isoleucine biosynthesis in Eubacterium ruminantium

Class: Amino-acid biosynthesis. Proteins placed by automatic annotation (unreviewed entries).

Sub-pathway: 2-oxobutanoate from L-threonine
Step 1 of 1: threonine ammonia-lyase (EC 4.3.1.19). Genes: SAMN02745110_01125 (A0A1T4M5I7)
  L-threonine = 2-oxobutanoate + NH4(+) [RHEA:22108]

Sub-pathway: L-isoleucine from 2-oxobutanoate
Step 1 of 4: acetolactate synthase (EC 2.2.1.6). Genes: SAMN02745110_01217 (A0A1T4MG86), SAMN02745110_01951 (A0A1T4PDD0)
  2 pyruvate + H(+) = (2S)-2-acetolactate + CO2 [RHEA:25249]
Step 2 of 4: ketol-acid reductoisomerase (NADP(+)) (EC 1.1.1.86); ketol-acid reductoisomerase [NAD(P)(+)] (EC 1.1.1.383). Genes: ilvC (SAMN02745110_00759, A0A1T4LAN1)
  (2R)-2,3-dihydroxy-3-methylbutanoate + NADP(+) = (2S)-2-acetolactate + NADPH + H(+) [RHEA:22068]
  (2R,3R)-2,3-dihydroxy-3-methylpentanoate + NADP(+) = (S)-2-ethyl-2-hydroxy-3-oxobutanoate + NADPH + H(+) [RHEA:13493]
Step 3 of 4: dihydroxy-acid dehydratase (EC 4.2.1.9). Genes: ilvD (SAMN02745110_01218, A0A1T4MGR3)
  (2R,3R)-2,3-dihydroxy-3-methylpentanoate = (S)-3-methyl-2-oxopentanoate + H2O [RHEA:27694]
  (2R)-2,3-dihydroxy-3-methylbutanoate = 3-methyl-2-oxobutanoate + H2O [RHEA:24809]
Step 4 of 4: branched-chain-amino-acid transaminase (EC 2.6.1.42). Genes: SAMN02745110_02069 (A0A1T4PNX1)
  L-valine + 2-oxoglutarate = 3-methyl-2-oxobutanoate + L-glutamate [RHEA:24813]
  L-leucine + 2-oxoglutarate = 4-methyl-2-oxopentanoate + L-glutamate [RHEA:18321]
  L-isoleucine + 2-oxoglutarate = (S)-3-methyl-2-oxopentanoate + L-glutamate [RHEA:24801]
